# Cell wall organisation > sporopollenin > export > sporopollenin precursor exporter

Organism: Digitaria exilis
Source: MapMan bin assignment (PLAZA 5.0)

Genes assigned to this bin (2):
- Dexi9A01G0041290
- Dexi9B01G0040470

Identifier: 21.8.2.1
Parent bin: Cell wall organisation > sporopollenin > export
